Molybdopterin biosynthesis in Roseimaritima ulvae

Class: Cofactor biosynthesis. Proteins placed by automatic annotation (unreviewed entries).

Member: molybdopterin adenylyltransferase (EC 2.7.7.75). Genes: mog (UC8_26510, A0A5B9QNT7)
  molybdopterin + ATP + H(+) = adenylyl-molybdopterin + diphosphate [RHEA:31331]
Member: GTP 3',8-cyclase (EC 4.1.99.22). Genes: moaA_1 (UC8_04510, A0A5B9QI10)
  GTP + AH2 + S-adenosyl-L-methionine = (8S)-3',8-cyclo-7,8-dihydroguanosine 5'-triphosphate + 5'-deoxyadenosine + L-methionine + A + H(+) [RHEA:49576]
Member: cyclic pyranopterin monophosphate synthase (EC 4.6.1.17). Genes: moaC (UC8_32160, A0A5B9QQ26)
  (8S)-3',8-cyclo-7,8-dihydroguanosine 5'-triphosphate = cyclic pyranopterin phosphate + diphosphate [RHEA:49580]
Other members. Genes: UC8_16840 (A0A5B9QKT8)
